Organism: Butyrivibrio proteoclasticus B316, genome GCF_000145035.1 (Clostridia); 2 of 8 orthologous groups of one pathway present.

- UbiE, Ubiquinone/menaquinone biosynthesis C-methylase UbiE/MenG (COG2226): BPR_RS03420 (WP_052301785.1, 264 aa), BPR_RS05695 (WP_143754335.1, 360 aa), BPR_RS13745 (WP_013282093.1, 198 aa), BPR_RS13865 (WP_013282115.1, 216 aa), BPR_RS13935 (WP_013282130.1, 253 aa), BPR_RS14320 (WP_013282207.1, 257 aa), BPR_RS14585 (WP_013282257.1, 406 aa), BPR_RS16030 (WP_013282530.1, 212 aa)
- BirA2, Biotin-protein ligase (COG0340; EC 6.3.4.15): BPR_RS14015 (WP_013282147.1, 289 aa), BPR_RS16170 (WP_242662253.1, 282 aa)
  biotin + L-lysyl-[protein] + ATP = N(6)-biotinyl-L-lysyl-[protein] + AMP + diphosphate + H(+)
Not found in this genome: CypX (COG2124), BioW (COG1424), BioF (COG0156), BioA (COG0161), BioD (COG0132), BioB (COG0502)

Pathway or system: Biotin biosynthesis.
